A KEGG organism pathway
Organism: Pelobacter propionicus (Prokaryotes > Bacteria > Thermodesulfobacteriota > Pelobacter)
Genes are placed on KEGG's reference pathway by orthology. The organism may not use every step.

[Reactions]
* UDP-glucose <=> UDP-glucuronate. UDP-glucose + H2O + 2 NAD+ <=> UDP-glucuronate + 2 NADH + 2 H+ (R00286, EC 1.1.1.22). Catalysed by UDPglucose 6-dehydrogenase: Ppro_1022.
* D-Glucose 1-phosphate => UDP-glucose. UTP + D-Glucose 1-phosphate <=> Diphosphate + UDP-glucose (R00289, EC 2.7.7.9). Catalysed by UTP--glucose-1-phosphate uridylyltransferase: Ppro_0481.
* 4-Deoxy-L-threo-hex-4-enopyranuronate <=> 5-Dehydro-4-deoxy-D-glucuronate (R13196, EC 4.2.99.25). Catalysed by unsaturated pyranuronate lyase: Ppro_0731.
* D-Ribulose 5-phosphate <=> D-Xylulose 5-phosphate (R01529, EC 5.1.3.1). Catalysed by ribulose-phosphate 3-epimerase: Ppro_3241.
* D-Ribulose 1-phosphate <=> Glycerone phosphate + Glycolaldehyde (R12696, EC 4.1.2.17). Catalysed by L-fuculose-phosphate aldolase: Ppro_2543.

Name of this pathway: Pentose and glucuronate interconversions - Pelobacter propionicus
KEGG pathway ppd00040
Class: Metabolism > Carbohydrate metabolism
